One subsystem of EMBL GEMs Rubrivivax gelatinosus IL144, a genome-scale metabolic model of Rubrivivax gelatinosus IL144: 3 reactions and 1 gene.
The model file names no subsystems; reactions are grouped by the subsystem or pathway that their identifiers have in BiGG, VMH, KEGG or MetaCyc, so a group may be only a fragment of its pathway.

- 5,6-dihydrouracil + H2O -> H+ + N-Carbamoyl-beta-alanine in the cytosol. Dihydropyrimidinase (5,6-dihydrouracil) (EC 3.5.2.2), no gene assigned.
- 2 H+ + H2O + N-Carbamoyl-beta-alanine -> Beta-Alanine + CO2 + Ammonium in the cytosol. B-ureidopropionase (EC 3.5.1.6), encoded by WP_014427212.1.
- 5,6-dihydrouracil + NADP+ <-> H+ + NADPH + Uracil in the cytosol. Dihydrouracil dehydrogenase (NADP) (EC 1.3.1.2), no gene assigned.

Subsystem: Pyrimidine catabolism